Organism: Thermococcus gammatolerans EJ3. Proteins placed by automatic annotation (unreviewed entries).

Sub-pathway: GMP from XMP (L-Gln route)
Step 1 of 1: GMP synthase (glutamine-hydrolyzing) (EC 6.3.5.2). Genes: guaA_C (TGAM_0760, C5A4V0), guaA_N (TGAM_0763, C5A4V3)
  XMP + L-glutamine + ATP + H2O = GMP + L-glutamate + AMP + diphosphate + 2 H(+) [RHEA:11680]

Pathway: GMP biosynthesis (purine metabolism) in Thermococcus gammatolerans EJ3.
